A KEGG organism pathway
Organism: Buceros rhinoceros silvestris (rhinoceros hornbill) (Eukaryotes > Animals > Birds > other Telluraves)
Projected from a reference pathway through KEGG orthologs, so not all of it need apply to this organism.

[Genes]
- SSBP1 (104495238): single-stranded DNA-binding protein, mitochondrial [K03111]
- RNASEH1 (104494759): ribonuclease H1 [K03469; EC 3.1.26.4]
- RPA1 (104490006): replication protein A 70 kDa DNA-binding subunit [K07466]
- PCNA (104491480): proliferating cell nuclear antigen [K04802]
- DNA2 (104488035): DNA replication ATP-dependent helicase/nuclease DNA2 [K10742; EC 5.6.2.3, 3.1.-.-]
- FEN1 (104494958): flap endonuclease 1 [K04799; EC 3.1.-.-]
- POLA1 (104491352): DNA polymerase alpha catalytic subunit [K02320; EC 2.7.7.7]
- POLE (104493438): DNA polymerase epsilon catalytic subunit A [K02324; EC 2.7.7.7]
- POLE2 (104490766): DNA polymerase epsilon subunit 2 [K02325; EC 2.7.7.7]
- MCM3 (104493851): DNA replication licensing factor MCM3 [K02541; EC 5.6.2.3]
- MCM4 (104492033): DNA replication licensing factor MCM4 [K02212; EC 5.6.2.3]
- MCM5 (104497407): DNA replication licensing factor MCM5 [K02209; EC 5.6.2.3]
- MCM6 (104488133): DNA replication licensing factor MCM6 [K02542; EC 5.6.2.3]
- RPA2 (104496836): replication protein A 32 kDa subunit [K10739]
- RPA3 (104497173): replication protein A 14 kDa subunit [K10740]
- RFC1 (104493953): replication factor C subunit 1 [K10754]
- RFC2 (104493054): replication factor C subunit 2 [K10755]
- RFC4 (104502373): replication factor C subunit 4 [K10755]
- RFC3 (104490332): replication factor C subunit 3 [K10756]
- RFC5 (104500993): replication factor C subunit 5 [K10756]
- RNASEH2B (104500554): ribonuclease H2 subunit B [K10744]

Name of this pathway: DNA replication - Buceros rhinoceros silvestris (rhinoceros hornbill)
KEGG pathway brhi03030
Class: Genetic Information Processing > Replication and repair
